Propanoate degradation in Xanthomonas albilineans GPE PC73

Class: Organic acid metabolism. Proteins placed by automatic annotation (unreviewed entries).

Member: aconitate hydratase (EC 4.2.1.3); 2-methylisocitrate dehydratase (EC 4.2.1.99). Genes: acnB (XALc_1352, D2UA85)
  citrate = D-threo-isocitrate [RHEA:10336]
  (2S,3R)-3-hydroxybutane-1,2,3-tricarboxylate = 2-methyl-cis-aconitate + H2O [RHEA:17941]
Member: methylisocitrate lyase (EC 4.1.3.30). Genes: prpB (XALc_0638, D2UBZ1)
  (2S,3R)-3-hydroxybutane-1,2,3-tricarboxylate = pyruvate + succinate [RHEA:16809]
